EMBL GEMs Lactobacillus selangorensis DSM 13344, a genome-scale metabolic model of Lactobacillus selangorensis DSM 13344: subsystems with one or two reactions
The model file names no subsystems; reactions are grouped by the subsystem or pathway that their identifiers have in BiGG, VMH, KEGG or MetaCyc, so a group may be only a fragment of its pathway.

1. 3-oxoadipate CoA-transferase, EC 2.8.3.6
   Succinyl-CoA + 3-Oxoadipate => 3-Oxoadipyl-CoA + Succinate  (cytosol)
Subsystem: Aromatic Compounds Degradation, B Ketoadipate pathway

1. 3-oxoadipyl-CoA thiolase, EC 2.3.1.174
   CoA + 3-Oxoadipyl-CoA => Acetyl-CoA + Succinyl-CoA  (cytosol)
   Genes: WP_057769344.1
Subsystem: Benzoate degradation

1. Acetyl CoA C acyltransferase  decanoyl CoA, EC 2.3.1.16
   Acetyl-CoA + Decanoyl CoA <=> 3-Oxododecanoyl-CoA + CoA  (cytosol)
2. Acyl CoA dehydrogenase  decanoyl CoA, EC 1.1.1, 1.3.99.3
   NAD+ + Decanoyl CoA <=> Trans-Dec-2-enoyl-CoA + H+ + NADH  (cytosol)
Subsystem: Lipids

1. Acetolactate decarboxylase, EC 4.1.1.5
   (S)-2-Acetolactate + H+ => CO2 + R Acetoin  (cytosol)
   Genes: WP_057770094.1
Subsystem: Carbohydrate Metabolism

1. Acylphosphatase (2), EC 3.6.1.7
   Acetyl phosphate + H2O => Acetate + H+ + Phosphate  (cytosol)
   Genes: WP_082617851.1
Subsystem: Pyruvate Met

1. Adenylate kinase (Inorganic triphosphate), EC 2.7.4.3
   AMP + Inorganic triphosphate <=> ADP + Diphosphate  (cytosol)
   Genes: WP_057769838.1
2. CTP synthase  NH3, EC 6.3.4.2
   ATP + Ammonium + UTP => ADP + CTP + 2 H+ + Phosphate  (cytosol)
   Genes: WP_057770619.1
Subsystem: Nucleotide Metabolism

1. Adenylate kinase (d form)
   DAMP + DATP <=> 2 DADP  (cytosol)
   Genes: WP_057769838.1
Subsystem: Nucleotides

1. Phosphoribosylaminoimidazole carboxylase, EC 4.1.1.21
   5-amino-1-(5-phospho-D-ribosyl)imidazole + CO2 <=> 5-amino-1-(5-phospho-D-ribosyl)imidazole-4-carboxylate + H+  (cytosol)
Subsystem: IMP Biosynthesis

1. Alcohol dehydrogenase  glycerol  NADP, EC 1.1.1.72
   D-Glyceraldehyde + H+ + NADPH => Glycerol + NADP+  (cytosol)
   Genes: WP_057770414.1 or WP_057771093.1
2. Dihydroxyacetone kinase, EC 2.7.1.29
   ATP + Dihydroxyacetone => ADP + Dihydroxyacetone phosphate + H+  (cytosol)
   Genes: WP_057768783.1 or WP_057770483.1
Subsystem: Glycerolipid metabolism

1. Aldehyde dehydrogenase  formaldehyde  NAD, EC 1.2.1.46
   Formaldehyde + H2O + NAD+ => Formate + 2 H+ + NADH  (cytosol)
   Genes: WP_057770165.1
Subsystem: Redox Metabolism

1. Amylose hydrolysis by alpha-1,4-amylase
   199 H2O + Amylose (n=300 repeat units, alpha-1,4-glc) => 100 D-Glucose + 100 Maltose  (extracellular space)
   Genes: WP_057768984.1
Subsystem: Starch metabolism

1. Aspartate 4-decarboxylase, EC 4.1.1.12
   L-Aspartate + H+ => L-Alanine + CO2  (cytosol)
   Genes: WP_057768875.1
Subsystem: Alanine, aspartate and glutamate metabolism

1. Benzoate CoA ligase, EC 6.2.1.25
   ATP + CoA + 4 H+ + Benzoate => AMP + Diphosphate + Benzoyl-CoA  (cytosol)
2. Benzoylsuccinyl-CoA thiolase
   CoA + 4 H+ + O-Succinylbenzoyl-CoA <=> Succinyl-CoA + Benzoyl-CoA  (cytosol)
Subsystem: Aromatic Compound degradation

1. Chorismate transport inout via proton symport
   H+ [extracellular space] + Chorismate [extracellular space] <=> Chorismate [cytosol] + H+ [cytosol]
2. D sorbitol transport in via proton symport
   H+ [extracellular space] + D-Sorbitol [extracellular space] => H+ [cytosol] + D-Sorbitol [cytosol]
Subsystem: Secondary transporters

1. L-cysteine, EC 4.2.1.22
   Hydrogen sulfide + L-Serine => L-Cysteine + H2O  (cytosol)
Subsystem: Glycine, serine and threonine metabolism

1. Deoxyadenosine kinase, EC 2.7.1.76
   ATP + Deoxyadenosine => ADP + DAMP + H+  (cytosol)
   Genes: WP_057768926.1
2. Nucleoside diphosphate kinase  ATPIDP, EC 2.7.4.6
   ATP + IDP => ADP + ITP  (cytosol)
Subsystem: Purine metabolism

1. 6,7-dihydropteridine reductase, EC 1.5.1.34
   H+ + NADH + 6,7-Dihydrobiopterin => NAD+ + Tetrahydrobiopterin  (cytosol)
   Genes: WP_057770207.1
Subsystem: Tetrahydrobiopterin

1. Decaprenyl synthase, EC 2.5.1.91
   Farnesyl diphosphate + 7 Isopentenyl diphosphate => 7 Diphosphate + All trans Decaprenyl diphosphate  (cytosol)
2. Undecaprenyl-diphosphate synthase
   Isopentenyl diphosphate + All trans Decaprenyl diphosphate => Diphosphate + Undecaprenyl diphosphate  (cytosol)
   Genes: WP_057768474.1
Subsystem: Polyprenyl Metabolism

1. FmnRD dependent monooxygenase  methanesulfonate
   Methanesulfonate + O2 + Flavin mononucleotide reduced => Formaldehyde + FMN + H+ + H2O + Sulfite  (cytosol)
Subsystem: Phosphate and sulfur

1. Quinon:iron(III) oxidoreductase
   2 Fe3+ [extracellular space] + Ubiquinol [cytosol] => 2 Fe2+ [extracellular space] + 2 H+ [extracellular space] + Ubiquinone [cytosol]
Subsystem: Energy Metabolism

1. FMN reductase  NADPH dependent
   FMN + H+ + NADPH => NADP+ + Flavin mononucleotide reduced  (cytosol)
   Genes: WP_057770503.1
Subsystem: Membrane bioenergetics

1. Galactose 1 phosphate uridylyltransferase, EC 2.7.7.64
   Alpha-D-Galactose 1-phosphate + H+ + UTP <=> Diphosphate + UDPgalactose  (cytosol)
   Genes: WP_082617820.1
Subsystem: Galactose metabolism

1. Glutamine synthetase, EC 6.3.1.2
   ATP + L-Glutamate + Ammonium => ADP + L-Glutamine + H+ + Phosphate  (cytosol)
   Genes: WP_057768277.1
Subsystem: Glutamate metabolism

1. 4-aminobutyrate/glutamate antiport
   4-Aminobutanoate [cytosol] + L-Glutamate [extracellular space] <=> L-Glutamate [cytosol] + 4-Aminobutanoate [extracellular space]
   Genes: WP_057769464.1
Subsystem: Putative Transporters

1. Glycerate kinase, EC 2.7.1.31
   ATP + (R)-Glycerate => 3-Phospho-D-glycerate + ADP + H+  (cytosol)
   Genes: WP_057768959.1
2. Glycolate dehydrogenase (NAD), EC 1.1.1.79
   Glyoxylate + H+ + NADH => Glycolate + NAD+  (cytosol)
Subsystem: Glyoxylate Metabolism

1. Glycogen hydrolysis by samylases
   1124 H2O + Glycogen (n=1500 repeat units) (glc alpha 1,4/6 glc) => 750 D-Glucose + 375 Maltose  (extracellular space)
   Genes: WP_057768984.1
Subsystem: Glycogen Metabolism

1. Glycolate oxidase, EC 1.1.3.15
   Glycolate + O2 => Glyoxylate + Hydrogen peroxide  (cytosol)
   Genes: WP_057769816.1
2. Serine-glyoxilate aminotransferase, EC 2.6.1.45
   Glyoxylate + L-Serine <=> Glycine + Hydroxypyruvate  (cytosol)
Subsystem: Glyoxylate and dicarboxylate metabolism

1. Glutathione peridoxase, EC 1.11.1.9
   2 Reduced glutathione + Hydrogen peroxide => Oxidized glutathione + 2 H2O  (cytosol)
   Genes: WP_057770010.1
Subsystem: Glutathione metabolism

1. Inositol 2-dehydrogenase, EC 1.1.1.18
   Myo-Inositol + NAD+ => H+ + NADH + 2-Inosose  (cytosol)
   Genes: WP_057769064.1
Subsystem: Central Metabolism

1. ITP:cytidine 5'-phosphotransferase, EC 2.7.1.48
   Cytidine + ITP => CMP + H+ + IDP  (cytosol)
   Genes: WP_057768226.1
2. Uridine kinase (ITP:Uridine), EC 2.7.1.48
   ITP + Uridine => H+ + IDP + UMP  (cytosol)
   Genes: WP_057768226.1
Subsystem: Pyrimidine metabolism

1. LL-diaminopimelate aminotransferase, EC 2.6.1.83
   LL-2,6-Diaminoheptanedioate + 2-Oxoglutarate => L-Glutamate + H+ + H2O + 2,3,4,5-Tetrahydrodipicolinate  (cytosol)
2. Pyridoxal-5-phosphate synthase
   Glyceraldehyde 3-phosphate + L-Glutamine + Alpha-D-Ribose 5-phosphate => L-Glutamate + H+ + 3 H2O + Phosphate + Pyridoxal 5'-phosphate  (cytosol)
Subsystem: Amino Acid Metabolism

1. Mannitol dehydrogenase (fructose), EC 1.1.1.67
   NAD+ + D-Mannitol => D-Fructose + H+ + NADH  (cytosol)
2. Mannitol dehydrogenase, EC 1.1.1.255
   NAD+ + D-Mannitol <=> H+ + D-Mannose + NADH  (cytosol)
Subsystem: Mannitol Metabolism

1. NAPRTase, EC 2.4.2.11
   H+ + Nicotinate + 5-Phospho-alpha-D-ribose 1-diphosphate => Nicotinate D-ribonucleotide + Diphosphate  (cytosol)
   Genes: WP_057768508.1
Subsystem: Nicotinate and nicotinamide metabolism

1. Nucleoside-triphosphatase (ATP), EC 3.6.4.9
   ATP + H2O => ADP + H+ + Phosphate  (cytosol)
   Genes: WP_057768398.1 or WP_057768491.1 or WP_057770663.1
2. ATP maintenance requirement, EC 3.6.1.15, 3.6.1.3, 3.6.1.5
   ATP + H2O => ADP + H+ + Phosphate  (cytosol)
   Genes: none (spontaneous)
Subsystem: Biomass and maintenance functions

1. L-Phenylalanine,tetrahydrobiopterin:oxygen oxidoreductase (4-hydroxylating) Phenylalanine, tyrosine and tryptophan biosynthesis EC:1.14.16.1
   O2 + L-Phenylalanine + Tetrahydrobiopterin => H2O + L-Tyrosine + 6,7-Dihydrobiopterin  (cytosol)
Subsystem: Homogentisate Pathway

1. PLCD
   H2O + Phosphatidyl 1D myo inositol => 1,2-Diacyl-sn-glycerol (dihexadecanoyl, n-C16:0) + H+ + 1D-myo-Inositol 1-phosphate  (cytosol)
Subsystem: Fatty Acid Metabolism

1. Polyphosphate kinase
   ATP + Diphosphate => ADP + Inorganic triphosphate  (cytosol)
   Genes: WP_057768736.1 or WP_057770549.1
2. Polyphosphate kinase
   ATP + Phosphate => ADP + Diphosphate  (cytosol)
   Genes: WP_057768736.1
Subsystem: Respiration

1. 4'-Phosphopantothenate:L-cysteine ligase, EC 6.3.2.5
   D-4'-Phosphopantothenate + ATP + L-Cysteine => N-((R)-4-Phosphopantothenoyl)-L-cysteine + AMP + H+ + Diphosphate  (cytosol)
Subsystem: CoA Biosynthesis

1. Phosphoribosylpyrophosphate synthetase, EC 2.7.6.1
   ATP + Alpha-D-Ribose 5-phosphate <=> AMP + H+ + 5-Phospho-alpha-D-ribose 1-diphosphate  (cytosol)
   Genes: WP_057770602.1
Subsystem: Histidine metabolism

1. Pyridoxal oxidase, EC 1.4.3.5
   2 Hydrogen peroxide + Pyridoxamine => 2 H2O + Ammonium + 0.5 O2 + Pyridoxal  (cytosol)
Subsystem: Pyridoxine Metabolism

1. Ribitol transport in via proton symporter
   H+ [extracellular space] + Ribitol [extracellular space] => H+ [cytosol] + Ribitol [cytosol]
2. Ribitol dehydrogenase, EC 1.1.1.56
   NAD+ + Ribitol <=> H+ + NADH + D-Ribulose  (cytosol)
   Genes: WP_057768509.1 or WP_057770273.1 or WP_057770290.1
Subsystem: Pentose and glucuronate interconversions

1. Succinyl-coA reductase (NADPH), EC 1.2.1.76
   H+ + NADPH + Succinyl-CoA <=> CoA + NADP+ + Succinic semialdehyde  (cytosol)
Subsystem: Oxidoreduction of electron transfer metabolites

1. Sucrose transport in via ABC transport
   ATP [cytosol] + H2O [cytosol] + Sucrose [extracellular space] => ADP [cytosol] + H+ [cytosol] + Phosphate [cytosol] + Sucrose [cytosol]
Subsystem: SUC transport

1. Sulfite reductase (menaquinol) periplasmic
   3 Menaquinol 8 [cytosol] + 2 H+ [periplasm] + Sulfite [periplasm] => 3 Menaquinone 8 [cytosol] + 3 H2O [periplasm] + Hydrogen sulfide [periplasm]
Subsystem: Sulfur metabolism

1. L-allo-Threonine Aldolase, EC 4.1.2.5
   L-Allo-threonine => Acetaldehyde + Glycine  (cytosol)
   Genes: WP_057768756.1
2. Threonine aldolase, EC 4.1.2.5
   L-Threonine => Acetaldehyde + Glycine  (cytosol)
   Genes: WP_057768756.1
Subsystem: Glycine, serine, alanine, and threonine metabolism

1. Thiaminase, EC 3.5.99.2
   H2O + Thiamin => 4-Amino-5-hydroxymethyl-2-methylpyrimidine + 4-Methyl-5-(2-hydroxyethyl)-thiazole + H+  (cytosol)
Subsystem: Thiamine metabolism

1. Tryptophan transaminase, EC 2.6.1.27
   2-Oxoglutarate + L-Tryptophan <=> L-Glutamate + Indolepyruvate  (cytosol)
   Genes: WP_057768429.1
Subsystem: Tryptophan metabolism

1. UDP-N-acetyl-D-glucosamine 2-epimerase (Hydrolysis), EC 5.1.3.7
   H2O + UDP-N-acetyl-D-glucosamine => N-Acetyl-D-mannosamine + H+ + UDP  (cytosol)
   Genes: WP_057769474.1
Subsystem: Aminosugar metabolism